Pathway: Porphyrin metabolism - Fusobacterium ulcerans
KEGG pathway ful00860
Organism: Fusobacterium ulcerans (Prokaryotes > Bacteria > Fusobacteriota > Fusobacterium)
Genes are placed on KEGG's reference pathway by orthology. The organism may not use every step.
Class: Metabolism > Metabolism of cofactors and vitamins

[Cobalamin biosynthesis, anaerobic, uroporphyrinogen III => sirohydrochlorin => cobyrinate a,c-diamide (module M00924, complete in this genome)]
(1) Uroporphyrinogen III => Precorrin 2. 2 S-Adenosyl-L-methionine + Uroporphyrinogen III <=> 2 S-Adenosyl-L-homocysteine + Precorrin 2 (R03194, EC 2.1.1.107). Catalysed by uroporphyrinogen III methyltransferase / synthase: cobA (C4N20_05705).
(2) Precorrin 2 => Sirohydrochlorin. Precorrin 2 + NAD+ <=> Sirohydrochlorin + NADH + H+ (R03947, EC 1.3.1.76). Catalysed by precorrin-2 dehydrogenase: C4N20_05720.
(3) Sirohydrochlorin => Cobalt-sirohydrochlorin. Sirohydrochlorin + Cobalt ion <=> Cobalt-sirohydrochlorin + 2 H+ (R05807, EC 4.99.1.3). Catalysed by sirohydrochlorin cobaltochelatase: C4N20_15970.
(4) Cobalt-sirohydrochlorin => Cobalt-factor III. Cobalt-sirohydrochlorin + S-Adenosyl-L-methionine <=> Cobalt-factor III + S-Adenosyl-L-homocysteine (R05808, EC 2.1.1.151). Catalysed by precorrin-2/cobalt-factor-2 C20-methyltransferase: cobI (C4N20_15060).
(5) Cobalt-factor III => Cobalt-precorrin 4. S-Adenosyl-L-methionine + Cobalt-factor III + Reduced acceptor <=> S-Adenosyl-L-homocysteine + Cobalt-precorrin 4 + Acceptor (R11580, EC 2.1.1.272). Catalysed by precorrin-3B C17-methyltransferase / cobalt-factor III methyltransferase: cobJ (C4N20_15045).
(6) Cobalt-precorrin 4 => Cobalt-precorrin 5A. Cobalt-precorrin 4 + S-Adenosyl-L-methionine <=> Cobalt-precorrin 5A + S-Adenosyl-L-homocysteine (R05810, EC 2.1.1.271). Catalysed by precorrin-4/cobalt-precorrin-4 C11-methyltransferase: cobM (C4N20_15055).
(7) Cobalt-precorrin 5A => Cobalt-precorrin 5B. Cobalt-precorrin 5A + H2O <=> Cobalt-precorrin 5B + Acetaldehyde (R07772, EC 3.7.1.12). Catalysed by cobalt-precorrin 5A hydrolase: cbiG (C4N20_15050).
(8) Cobalt-precorrin 5B => Cobalt-precorrin 6. Cobalt-precorrin 5B + S-Adenosyl-L-methionine <=> Cobalt-precorrin 6 + S-Adenosyl-L-homocysteine (R07773, EC 2.1.1.195). Catalysed by cobalt-precorrin-5B (C1)-methyltransferase: cbiD (C4N20_15075).
(9) Cobalt-precorrin 6 => Cobalt-dihydro-precorrin 6. Cobalt-precorrin 6 + NADH + H+ <=> Cobalt-dihydro-precorrin 6 + NAD+ (R05812, EC 1.3.1.106). Catalysed by precorrin-6A/cobalt-precorrin-6A reductase: C4N20_15040.
(10) Cobalt-dihydro-precorrin 6 => Cobalt-precorrin 7. Cobalt-dihydro-precorrin 6 + S-Adenosyl-L-methionine <=> Cobalt-precorrin 7 + S-Adenosyl-L-homocysteine + CO2 (R07774, EC 2.1.1.196). Catalysed by cobalt-precorrin-6B (C15)-methyltransferase: cbiT (C4N20_15065).
(11) Cobalt-precorrin 7 => Cobalt-precorrin 8. Cobalt-precorrin 7 + S-Adenosyl-L-methionine <=> Cobalt-precorrin 8 + S-Adenosyl-L-homocysteine (R07775, EC 2.1.1.289). Catalysed by cobalt-precorrin-7 (C5)-methyltransferase: cbiE (C4N20_15070).
(12) Cobalt-precorrin 8 <=> Cobyrinate (R05814, EC 5.4.99.60). Catalysed by precorrin-8X/cobalt-precorrin-8 methylmutase: cbiC (C4N20_15080).
(13) Cobyrinate => Cob(II)yrinate a,c diamide. Cobyrinate + 2 L-Glutamine + 2 ATP + 2 H2O <=> Cob(II)yrinate a,c diamide + 2 L-Glutamate + 2 ADP + 2 Orthophosphate (R05815, EC 6.3.5.11). Catalysed by cobyrinic acid a,c-diamide synthase: C4N20_15085.

[Cobalamin biosynthesis, cobyrinate a,c-diamide => cobalamin (module M00122, complete in this genome)]
(1) Cob(II)yrinate a,c diamide => Adenosyl cobyrinate a,c diamide. 2 ATP + 2 Cob(II)yrinate a,c diamide + [Reduced NADPH---hemoprotein reductase] <=> 2 Triphosphate + 2 Adenosyl cobyrinate a,c diamide + [Oxidized NADPH---hemoprotein reductase] (R12184, EC 2.5.1.17). Catalysed by cob(I)alamin adenosyltransferase: C4N20_11695.
(2) Adenosyl cobyrinate a,c diamide => Adenosyl cobyrinate hexaamide. Adenosyl cobyrinate a,c diamide + 4 L-Glutamine + 4 ATP + 4 H2O <=> Adenosyl cobyrinate hexaamide + 4 L-Glutamate + 4 Orthophosphate + 4 ADP (R05225, EC 6.3.5.10). Catalysed by adenosylcobyric acid synthase: C4N20_15100, C4N20_00515.
(3) Adenosyl cobyrinate hexaamide => Adenosyl cobinamide. ATP + Adenosyl cobyrinate hexaamide + (R)-1-Aminopropan-2-ol <=> ADP + Orthophosphate + Adenosyl cobinamide (R07302, EC 6.3.1.10). Catalysed by adenosylcobinamide-phosphate synthase: cobD (C4N20_15095).
(4) Adenosyl cobinamide => Adenosyl cobinamide phosphate. Adenosyl cobinamide + ATP <=> Adenosyl cobinamide phosphate + ADP (R05221, EC 2.7.1.156). Catalysed by adenosylcobinamide kinase / adenosylcobinamide-phosphate guanylyltransferase: C4N20_10985. Alternatively: Adenosyl cobinamide + GTP <=> Adenosyl cobinamide phosphate + GDP (R06558, EC 2.7.1.156). Catalysed by adenosylcobinamide kinase / adenosylcobinamide-phosphate guanylyltransferase: C4N20_10985.
- Alternative to steps 3-4: Adenosyl cobyrinate hexaamide => Adenosyl cobinamide phosphate. Adenosyl cobyrinate hexaamide + D-1-Aminopropan-2-ol O-phosphate + ATP <=> Adenosyl cobinamide phosphate + ADP + Orthophosphate (R06529, EC 6.3.1.10). Catalysed by adenosylcobinamide-phosphate synthase: cobD.
(5) Adenosyl cobinamide phosphate => Adenosine-GDP-cobinamide. Adenosyl cobinamide phosphate + GTP <=> Adenosine-GDP-cobinamide + Diphosphate (R05222, EC 2.7.7.62). Catalysed by adenosylcobinamide kinase / adenosylcobinamide-phosphate guanylyltransferase: C4N20_10985.
(6) New starting compound: Dimethylbenzimidazole => N1-(5-Phospho-alpha-D-ribosyl)-5,6-dimethylbenzimidazole. Nicotinate D-ribonucleotide + Dimethylbenzimidazole <=> Nicotinate + N1-(5-Phospho-alpha-D-ribosyl)-5,6-dimethylbenzimidazole + H+ (R04148, EC 2.4.2.21). Catalysed by nicotinate-nucleotide--dimethylbenzimidazole phosphoribosyltransferase: cobT (C4N20_11000).
(7) N1-(5-Phospho-alpha-D-ribosyl)-5,6-dimethylbenzimidazole => alpha-Ribazole. N1-(5-Phospho-alpha-D-ribosyl)-5,6-dimethylbenzimidazole + H2O <=> alpha-Ribazole + Orthophosphate (R04594, EC 3.1.3.73). Catalysed by alpha-ribazole phosphatase: C4N20_10995.
(8) Adenosine-GDP-cobinamide + alpha-Ribazole => Cobamide coenzyme. Cobamide coenzyme + GMP <=> Adenosine-GDP-cobinamide + alpha-Ribazole (R05223, EC 2.7.8.26). Catalysed by adenosylcobinamide-GDP ribazoletransferase: cobS (C4N20_10990).

[Siroheme biosynthesis, glutamyl-tRNA => siroheme (module M00846, partly present)]
(1) L-Glutamyl-tRNA(Glu) => (S)-4-Amino-5-oxopentanoate. L-Glutamyl-tRNA(Glu) + NADPH + H+ <=> (S)-4-Amino-5-oxopentanoate + tRNA(Glu) + NADP+ (R04109, EC 1.2.1.70). Catalysed by glutamyl-tRNA reductase: hemA (C4N20_05695).
(2) (S)-4-Amino-5-oxopentanoate => 5-Aminolevulinate. 5-Aminolevulinate <=> (S)-4-Amino-5-oxopentanoate (R02272, EC 5.4.3.8). Catalysed by glutamate-1-semialdehyde 2,1-aminomutase: hemL (C4N20_05715).
(3) 5-Aminolevulinate => Porphobilinogen. 2 5-Aminolevulinate <=> Porphobilinogen + 2 H2O (R00036, EC 4.2.1.24). Catalysed by porphobilinogen synthase: C4N20_05710.
(4) Porphobilinogen => Hydroxymethylbilane. 4 Porphobilinogen + H2O <=> Hydroxymethylbilane + 4 Ammonia (R00084, EC 2.5.1.61). Catalysed by hydroxymethylbilane synthase: C4N20_05700.
(5) Hydroxymethylbilane => Uroporphyrinogen III. Hydroxymethylbilane <=> Uroporphyrinogen III + H2O (R03165, EC 4.2.1.75). Catalysed by uroporphyrinogen III methyltransferase / synthase: cobA.
(6) Uroporphyrinogen III => Precorrin 2. Reaction R03194 (cobA), as in step 1 of module M00924.
(7) Precorrin 2 => Sirohydrochlorin. Reaction R03947 (C4N20_05720), as in step 2 of module M00924.
(8) Sirohydrochlorin => Siroheme. Reaction R02864. No gene is listed for this step.

[Cobalamin biosynthesis, aerobic, uroporphyrinogen III => precorrin 2 => cobyrinate a,c-diamide (module M00925, partly present)]
(1) Uroporphyrinogen III => Precorrin 2. Reaction R03194 (cobA), as in step 1 of module M00924.
(2) Precorrin 2 => Precorrin 3A. S-Adenosyl-L-methionine + Precorrin 2 <=> S-Adenosyl-L-homocysteine + Precorrin 3A + H+ (R03948, EC 2.1.1.130). Catalysed by precorrin-2/cobalt-factor-2 C20-methyltransferase: cobI.
(3) Precorrin 3A => Precorrin 3B. Reaction R05217. No gene is listed for this step.
(4) Precorrin 3B => Precorrin 4. S-Adenosyl-L-methionine + Precorrin 3B <=> S-Adenosyl-L-homocysteine + Precorrin 4 (R05180, EC 2.1.1.131). Catalysed by precorrin-3B C17-methyltransferase / cobalt-factor III methyltransferase: cobJ.
(5) Precorrin 4 => Precorrin 5. S-Adenosyl-L-methionine + Precorrin 4 <=> S-Adenosyl-L-homocysteine + Precorrin 5 (R05181, EC 2.1.1.133). Catalysed by precorrin-4/cobalt-precorrin-4 C11-methyltransferase: cobM.
(6) Precorrin 5 => Precorrin 6X. Reaction R05219. No gene is listed for this step.
(7) Precorrin 6X => Precorrin 6Y. Precorrin 6Y + NADP+ <=> Precorrin 6X + NADPH + H+ (R05150, EC 1.3.1.54). Catalysed by precorrin-6A/cobalt-precorrin-6A reductase: C4N20_15040.
(8) Precorrin 6Y => Precorrin 8X. Reaction R05149. No gene is listed for this step.
(9) Precorrin 8X <=> Hydrogenobyrinate (R05177, EC 5.4.99.61). Catalysed by precorrin-8X/cobalt-precorrin-8 methylmutase: cbiC.
(10) Hydrogenobyrinate => Hydrogenobyrinate a,c diamide. Hydrogenobyrinate + 2 L-Glutamine + 2 ATP + 2 H2O <=> Hydrogenobyrinate a,c diamide + 2 Orthophosphate + 2 L-Glutamate + 2 ADP (R05224, EC 6.3.5.9). Catalysed by cobyrinic acid a,c-diamide synthase: C4N20_15085.
(11) Hydrogenobyrinate a,c diamide => Cob(II)yrinate a,c diamide. Reaction R05227. No gene is listed for this step.

[Further reactions]
- L-Glutamate => L-Glutamyl-tRNA(Glu). tRNA(Glu) + L-Glutamate + ATP <=> L-Glutamyl-tRNA(Glu) + Diphosphate + AMP (R05578, EC 6.1.1.17). Catalysed by glutamyl-tRNA synthetase: C4N20_09025.
- Cob(I)yrinate a,c diamide => Adenosyl cobyrinate a,c diamide. Cob(I)yrinate a,c diamide + ATP <=> Adenosyl cobyrinate a,c diamide + Triphosphate (R05220, EC 2.5.1.17). Catalysed by cob(I)alamin adenosyltransferase: C4N20_11695.
- Cob(I)alamin => Cobamide coenzyme. ATP + Cob(I)alamin <=> Triphosphate + Cobamide coenzyme (R01492, EC 2.5.1.17). Catalysed by cob(I)alamin adenosyltransferase: C4N20_11695.
- L-Threonine O-3-phosphate => D-1-Aminopropan-2-ol O-phosphate. L-Threonine O-3-phosphate <=> D-1-Aminopropan-2-ol O-phosphate + CO2 (R06530, EC 4.1.1.81). Catalysed by threonine-phosphate decarboxylase: C4N20_15090.
- Cobinamide => Adenosyl cobinamide. ATP + Cobinamide <=> Triphosphate + Adenosyl cobinamide (R07268, EC 2.5.1.17). Catalysed by cob(I)alamin adenosyltransferase: C4N20_11695.

[Modules complete in this genome]
- Cobalamin biosynthesis, cobyrinate a,c-diamide => cobalamin (M00122)
- Cobalamin biosynthesis, anaerobic, uroporphyrinogen III => sirohydrochlorin => cobyrinate a,c-diamide (M00924)
